Carbohydrate-active enzymes of one genome, by CAZy family (locus or protein name [GenBank protein]).
Glycoside Hydrolases (GH) in 17 proteins; GlycosylTransferases (GT) in 30 proteins; Carbohydrate Esterases (CE) in 3 proteins; Auxiliary Activitys (AA) in 1 proteins; Carbohydrate-Binding Modules (CBM) in 8 proteins

GH3
  NDN13_11780 (NagZ) [USA52163.1]
GH19
  NDN13_02960 [USA54170.1]
GH23
  NDN13_18980 [USA53480.1]
  NDN13_15500 [USA52839.1]
  NDN13_18995 [USA53483.1]
  NDN13_15495 [USA55643.1]
  NDN13_17040 [USA55656.1]
GH23+CBM50+CBM50+CBM50+CBM50+CBM50+CBM50+CBM50+CBM50
  NDN13_00135 [USA53647.1]
GH24
  NDN13_05055 [USA54565.1]
  NDN13_01450 [USA53886.1]
  NDN13_04145 [USA54392.1]
GH25
  NDN13_15580 [USA52854.1]
GH103
  NDN13_14525 [USA52667.1]
  NDN13_06635 (MltB) [USA54853.1]
GHnc
  NDN13_08005 (MltG) [USA55114.1]
  NDN13_06640 [USA54854.1]
GT2
  NDN13_14835 [USA52721.1]
  NDN13_19075 (PgaC) [USA53498.1]
  NDN13_17370 [USA53182.1]
  NDN13_14850 [USA52724.1]
  NDN13_19305 [USA53540.1]
  NDN13_00735 (PgaC) [USA53756.1]
GT4
  NDN13_14840 [USA52722.1]
  NDN13_14855 [USA52725.1]
  NDN13_11315 [USA52083.1]
  NDN13_17280 [USA55659.1]
GT4+GT4
  NDN13_15020 [USA52756.1]
GT19
  NDN13_04080 (LpxB) [USA54380.1]
GT25
  NDN13_17560 [USA53215.1]
  NDN13_17555 [USA53214.1]
  NDN13_17550 [USA55663.1]
  NDN13_17525 [USA55662.1]
GT28
  NDN13_13655 (MurG) [USA52504.1]
GT30
  NDN13_13535 [USA52480.1]
GT51
  NDN13_19270 (MtgA) [USA53533.1]
  NDN13_12965 (PonA) [USA52383.1]
  NDN13_06250 (MrcB) [USA54784.1]
GT73
  NDN13_17535 [USA53211.1]
GT107+GT107
  NDN13_15055 [USA52763.1]
GT119
  NDN13_06630 (RodA) [USA54852.1]
  NDN13_15845 (FtsW) [USA52906.1]
GT121
  NDN13_17585 [USA53220.1]
  NDN13_12860 [USA52365.1]
GT129
  NDN13_14845 [USA52723.1]
GTnc
  NDN13_15045 [USA52761.1]
  NDN13_17530 [USA53210.1]
CE4
  NDN13_07110 (PuuE) [USA54944.1]
CE4+GH153
  NDN13_19070 (PgaB) [USA53497.1]
CE11
  NDN13_13625 (LpxC) [USA52498.1]
AA10+CBM73
  NDN13_03020 [USA54182.1]
CBM13
  NDN13_02320 [USA54055.1]
CBM50
  NDN13_15385 [USA52822.1]
  NDN13_01110 [USA53822.1]
  NDN13_13855 [USA52541.1]
  NDN13_09935 (LysM) [USA55472.1]
  NDN13_01030 [USA55509.1]

The entry described above is Acinetobacter sp. C32I.